Organism: Paraflavitalea soli. Proteins placed by automatic annotation (unreviewed entries).

Sub-pathway: XMP from IMP
Step 1 of 1: IMP dehydrogenase (EC 1.1.1.205). Genes: guaB (D3H65_29295, A0A3B7MTF9)
  IMP + NAD(+) + H2O = XMP + NADH + H(+) [RHEA:11708]

Pathway: XMP biosynthesis via de novo pathway (purine metabolism) in Paraflavitalea soli.
